Organism: Sodalis praecaptivus. Proteins placed by automatic annotation (unreviewed entries).

Sub-pathway: acetyl-CoA from acetate
Step 1 of 2: acetate kinase (EC 2.7.2.1). Genes: tdcD (Sant_2126, W0HTT1), ackA (Sant_1334, W0HW57)
  acetate + ATP = acetyl phosphate + ADP [RHEA:11352]
Step 2 of 2: phosphate acetyltransferase (EC 2.3.1.8). Genes: pta (Sant_1333, W0HV39)
  acetyl-CoA + phosphate = acetyl phosphate + CoA [RHEA:19521]

Pathway: acetyl-CoA biosynthesis (metabolic intermediate biosynthesis) in Sodalis praecaptivus.
